Clusters of the STRING functional association network
Organism: Trinickia caryophylli

Mixed, incl. Enoyl-CoA hydratase/isomerase, and acyl-CoA dehydrogenase activity: SME95526.1, SME95541.1, SME97338.1, SME99742.1, SMF05306.1, SMF05315.1, SMF05468.1, SMF03067.1, SMF22838.1, SMF22894.1, SMF22905.1, SMF22918.1, SMF22963.1, SMF22972.1, SMF22977.1, SMF26179.1, SMF31589.1, SMF29129.1, SMF29171.1, SMF39518.1, SMF39536.1, SMF39542.1, SMF39551.1, SMF40527.1, SMF36178.1, SMF36520.1, SMF36539.1, SMF36945.1, SMF43773.1, SMF43814.1, SMF43826.1, SMF49204.1, SMF49208.1, SMF58549.1, SMF60625.1, SMF60667.1, SMF59736.1, SMF59947.1, SMF64238.1, SMF71261.1, SMF75388.1, SMF79570.1, SMF79574.1, SMF81336.1, SMF81409.1, SMF81427.1
Sarcosine oxidase activity, and D-alanine catabolic process: SMF31615.1, SMF28871.1, SMF28881.1, SMF28892.1, SMF28941.1
ABC-type glycine betaine transport system, substrate-binding domain, and Glycine betaine transport: SMF29039.1, SMF29056.1, SMF29066.1, SMF28544.1, SMF58917.1
Mixed, incl. Alanine metabolic process, and Ornithine cyclodeaminase, N-terminal: SMF04741.1, SMF04755.1, SMF04761.1, SMF04778.1, SMF04799.1, SMF04812.1, SMF16495.1, dadA, SMF58388.1, SMF58395.1, SMF58398.1, SMF58401.1, SMF63582.1, SMF63589.1, SMF68807.1, SMF68824.1, SMF68095.1, SMF79611.1
Mixed, incl. D-amino-acid dehydrogenase activity, and Opine oxidase, subunit A/hydrogen cyanide synthase, subunit B: SMF04741.1, SMF04755.1, SMF04761.1, SMF04778.1, SMF04799.1, SMF04812.1, dadA, SMF58395.1, SMF58398.1, SMF58401.1, SMF68095.1, SMF79611.1
Enoyl-CoA hydratase/isomerase, and Thiolase: SME95526.1, SME95541.1, SME97338.1, SME99742.1, SMF05468.1, SMF03067.1, SMF22838.1, SMF22894.1, SMF22905.1, SMF22918.1, SMF22963.1, SMF22972.1, SMF22977.1, SMF31589.1, SMF29129.1, SMF29171.1, SMF39536.1, SMF39542.1, SMF39551.1, SMF36178.1, SMF36520.1, SMF36539.1, SMF36945.1, SMF43773.1, SMF43814.1, SMF43826.1, SMF58549.1, SMF60625.1, SMF60667.1, SMF59947.1, SMF64238.1, SMF71261.1, SMF75388.1, SMF79570.1, SMF81336.1, SMF81409.1, SMF81427.1
Mixed, incl. Amino sugar catabolic process, and HI0933-like protein: SMF04741.1, SMF04755.1, SMF04761.1, SMF04778.1, SMF04799.1
Mixed, incl. Ornithine cyclodeaminase, N-terminal, and Alanine biosynthetic process: SMF16495.1, SMF58388.1, SMF63582.1, SMF63589.1, SMF68807.1, SMF68824.1
Mixed, incl. Protein repair, and Cytochrome c, class ID: msrQ, msrP, SMF52547.1, SMF52558.1, SMF57727.1, SMF62565.1, SMF62572.1, SMF62585.1, SMF79744.1, SMF79747.1, SMF79752.1
Oxidoreductase activity, acting on a sulfur group of donors, quinone or similar compound as acceptor, and Ferric reductase like transmembrane component: msrQ, msrP, SMF62565.1, SMF62572.1, SMF62585.1
Enoyl-CoA hydratase/isomerase, and Thiolase: SME95526.1, SME95541.1, SME97338.1, SMF03067.1, SMF22838.1, SMF22977.1, SMF39536.1, SMF39542.1, SMF39551.1, SMF36539.1, SMF36945.1, SMF43773.1, SMF43814.1, SMF43826.1, SMF58549.1, SMF60625.1, SMF60667.1, SMF59947.1, SMF71261.1, SMF75388.1, SMF79570.1, SMF81336.1, SMF81409.1, SMF81427.1
Mixed, incl. Nitrogen fixation, and Light-independent chlorophyll biosynthetic process: SMF32498.1, SMF32517.1, SMF32529.1, SMF32540.1, SMF32554.1, SMF32564.1, SMF32613.1, SMF32644.1, nifH, SMF32684.1, SMF32695.1, SMF32718.1, SMF32739.1, SMF32751.1, SMF32766.1, SMF32768.1, SMF32802.1, SMF32840.1, SMF32847.1, SMF32853.1, SMF32897.1, SMF32906.1, SMF32919.1, SMF32938.1, SMF32950.1, SMF32975.1, nifW, SMF33092.1, SMF33097.1, SMF33103.1, SMF33123.1, SMF33134.1, SMF33145.1
Mixed, incl. Nitrogen fixation, and Light-independent chlorophyll biosynthetic process: SMF32498.1, SMF32517.1, SMF32529.1, SMF32540.1, SMF32554.1, SMF32564.1, SMF32613.1, SMF32644.1, nifH, SMF32684.1, SMF32695.1, SMF32718.1, SMF32739.1, SMF32751.1, SMF32766.1, SMF32768.1, SMF32802.1, SMF32840.1, SMF32847.1, SMF32853.1, SMF32897.1, SMF32906.1, SMF32919.1, SMF32938.1, SMF32950.1, SMF32975.1
Mixed, incl. Nitrogen fixation, and Dinitrogenase iron-molybdenum cofactor: SMF32498.1, SMF32517.1, SMF32529.1, SMF32540.1, SMF32554.1, SMF32564.1, SMF32613.1, SMF32644.1, nifH, SMF32684.1, SMF32695.1, SMF32718.1, SMF32739.1, SMF32751.1, SMF32975.1
Nitrogen fixation, and Dinitrogenase iron-molybdenum cofactor: SMF32498.1, SMF32517.1, SMF32529.1, SMF32540.1, SMF32554.1, SMF32564.1, SMF32613.1, SMF32644.1, nifH, SMF32975.1
Enoyl-CoA hydratase/isomerase, and Thiolase: SME95526.1, SME95541.1, SME97338.1, SMF03067.1, SMF22977.1, SMF39536.1, SMF39542.1, SMF39551.1, SMF36539.1, SMF36945.1, SMF43773.1, SMF43814.1, SMF43826.1, SMF60625.1, SMF59947.1, SMF75388.1, SMF79570.1, SMF81409.1
Nitrogen fixation: SMF32554.1, SMF32613.1, SMF32644.1, nifH, SMF32975.1
Mixed, incl. Truncated hemoglobin, and Putative regulatory protein: SMF32684.1, SMF32695.1, SMF32718.1, SMF32739.1, SMF32751.1
Enoyl-CoA hydratase, C-terminal, and Beta-ketoadipyl CoA thiolase: SME95541.1, SMF36539.1, SMF36945.1, SMF43773.1, SMF43814.1, SMF43826.1
Mixed, incl. NifZ domain, and Thylakoid: SMF32766.1, SMF32768.1, SMF32802.1, SMF32840.1, SMF32847.1, SMF32853.1, SMF32897.1, SMF32906.1, SMF32919.1, SMF32938.1, SMF32950.1
Mixed, incl. Thylakoid, and NifZ domain: SMF32802.1, SMF32840.1, SMF32853.1, SMF32919.1, SMF32938.1
Mixed, incl. Electron transfer flavoprotein domain, and Organelle inner membrane: nifW, SMF33092.1, SMF33097.1, SMF33103.1, SMF33123.1, SMF33145.1
Iron-sulfur cluster assembly, and Adrenodoxin: SMF07960.1, SMF14462.1, iscS, SMF14487.1, SMF14506.1, hscB, SMF14541.1, SMF14548.1, SMF13860.1, SMF13866.1, SMF13875.1, SMF13989.1, SMF13999.1, SMF14015.1, SMF31671.1, SMF32479.1, SMF32789.1, SMF32888.1, SMF32957.1, iscS-2, SMF33013.1, erpA-2, SMF33033.1, SMF33064.1, cyaY
Iron-sulfur cluster assembly, and Adrenodoxin: SMF07960.1, SMF14462.1, iscS, SMF14487.1, SMF14506.1, hscB, SMF14541.1, SMF14548.1, SMF31671.1, SMF32479.1, SMF32789.1, SMF32888.1, SMF32957.1, iscS-2, SMF33013.1, erpA-2, SMF33033.1, SMF33064.1, cyaY
Iron-sulfur cluster assembly, and Adrenodoxin: iscS, SMF14487.1, SMF14506.1, hscB, SMF14541.1, SMF14548.1, SMF32789.1, iscS-2, SMF33013.1, erpA-2, SMF33033.1, SMF33064.1, cyaY
Adrenodoxin, and Iron-sulfur cluster assembly: iscS, SMF14487.1, SMF14506.1, hscB, SMF14541.1, SMF14548.1, SMF32789.1, cyaY
FeS cluster insertion, C-terminal, conserved site, and Cysteine desulfurase IscS: iscS-2, SMF33013.1, erpA-2, SMF33033.1, SMF33064.1
Iron-sulfur cluster assembly complex, and NifU-like N terminal domain: SMF13860.1, SMF13866.1, SMF13875.1, SMF13989.1, SMF13999.1
Mixed, incl. Sulfur metabolism, and Sulfur amino acid metabolic process: SME94933.1, SME94939.1, SME94946.1, SME94970.1, SME94973.1, SME94982.1, SME96824.1, SME97224.1, SME97613.1, SME98430.1, metE, gloB, SME99695.1, SME99700.1, SMF09021.1, SMF15262.1, cysS, SMF22815.1, metN, SMF22886.1, SMF25298.1, cysC, SMF29016.1, SMF33078.1, metZ, SMF38154.1, SMF39671.1, SMF36669.1, SMF36906.1, metK, ahcY, SMF49268.1, SMF47761.1, SMF52507.1, SMF55298.1, SMF60672.1, SMF60676.1, SMF59814.1, SMF59825.1, SMF59835.1, cysA, SMF65559.1, SMF70246.1, SMF76103.1, SMF77980.1, SMF77984.1, SMF81342.1, SMF81349.1, SMF81355.1, SMF81359.1, SMF81363.1, SMF82609.1, cysC-2, SMF82879.1, SMF82885.1, SMF82889.1, SMF82896.1, SMF83774.1, SMF83781.1
Mixed, incl. Sulfur amino acid metabolic process, and Sulfate adenylyltransferase complex (ATP): SME96824.1, SME97613.1, metE, SME99695.1, SME99700.1, SMF09021.1, SMF15262.1, cysS, SMF22815.1, metN, SMF22886.1, SMF25298.1, cysC, SMF29016.1, SMF33078.1, metZ, SMF38154.1, SMF36669.1, SMF36906.1, metK, ahcY, SMF49268.1, SMF47761.1, SMF55298.1, SMF60672.1, SMF60676.1, SMF59814.1, SMF59825.1, SMF59835.1, cysA, SMF70246.1, SMF76103.1, SMF77980.1, SMF77984.1, SMF82609.1, cysC-2, SMF82879.1, SMF82885.1, SMF82889.1, SMF82896.1, SMF83774.1, SMF83781.1
Sulfur amino acid metabolic process, and One-carbon metabolism: metE, SME99695.1, SME99700.1, SMF09021.1, SMF15262.1, cysS, SMF22815.1, metN, SMF22886.1, SMF29016.1, SMF33078.1, metZ, SMF38154.1, SMF36669.1, SMF36906.1, metK, ahcY, SMF49268.1, SMF55298.1, SMF60672.1, SMF60676.1
Sulfur amino acid biosynthetic process, and cysteine-tRNA ligase activity: metE, SMF09021.1, SMF15262.1, cysS, SMF22815.1, SMF29016.1, SMF33078.1, metZ, SMF36669.1, SMF36906.1, metK, ahcY, SMF49268.1, SMF55298.1, SMF60672.1, SMF60676.1
Cysteine biosynthetic process from serine, and cysteine-tRNA ligase activity: cysS, SMF22815.1, SMF33078.1, SMF55298.1, SMF60676.1
Mixed, incl. S-methyltransferase activity, and FAD-linked oxidoreductase-like: metE, SMF36669.1, SMF36906.1, metK, ahcY, SMF49268.1
Sulfate adenylyltransferase complex (ATP), and ABC-type sulfate transporter activity: SME96824.1, cysC, SMF47761.1, SMF59814.1, SMF59825.1, SMF59835.1, cysA, SMF70246.1, SMF76103.1, SMF82609.1, cysC-2, SMF82879.1, SMF82885.1, SMF82889.1, SMF82896.1, SMF83774.1, SMF83781.1
Sulfate adenylyltransferase complex (ATP), and Sulfate transport: cysC, SMF59814.1, SMF59825.1, SMF59835.1, cysA, SMF70246.1, SMF76103.1, cysC-2, SMF82889.1, SMF82896.1, SMF83774.1, SMF83781.1
Sulfate transport, and Sulfate adenylyltransferase activity: SMF59814.1, SMF59825.1, SMF59835.1, cysA, SMF76103.1, SMF82896.1
Phosphoadenosine phosphosulphate reductase, and Hydrogen sulfide metabolic process: SMF70246.1, cysC-2, SMF82889.1, SMF83774.1, SMF83781.1
3-hydroxybutyryl-CoA epimerase activity, and Thiolase, acyl-enzyme intermediate active site: SME97338.1, SMF03067.1, SMF22977.1, SMF39551.1, SMF59947.1, SMF79570.1
Mixed, incl. Metallo-beta-lactamase superfamily, and Rhodanese Homology Domain: SME94933.1, SME94939.1, SME94946.1, SME94970.1, SME94973.1, SME94982.1, SME97224.1, SME98430.1, gloB, SMF39671.1, SMF52507.1, SMF65559.1, SMF81342.1, SMF81349.1, SMF81355.1, SMF81359.1, SMF81363.1
